# Glyoxylate and dicarboxylate metabolism - Sporanaerobacter sp. UW_FK_SPOR1_1
KEGG pathway spok00630
Organism: Sporanaerobacter sp. UW_FK_SPOR1_1 (Prokaryotes > Bacteria > other Bacillota > Sporanaerobacter)
Derived from the reference map by orthology, which does not show that the pathway is active here.
Only part of this genome's gene assignments is listed here.
Class: Metabolism > Carbohydrate metabolism

[Reactions]
- (R)-Methylmalonyl-CoA <=> Succinyl-CoA (R00833, EC 5.4.99.2). Catalysed by methylmalonyl-CoA mutase, C-terminal domain: ACFWUA_06525.
- Glyoxylate + L-Glutamate => 2-Oxoglutarate + Glycine. Glycine + 2-Oxoglutarate <=> Glyoxylate + L-Glutamate (R00372, EC 2.6.1.-). Catalysed by 2-aminoadipate transaminase: ACFWUA_04695.
- Glyoxylate => Glycine. L-Alanine + Glyoxylate <=> Pyruvate + Glycine (R00369, EC 2.6.1.-). Catalysed by 2-aminoadipate transaminase: ACFWUA_04695.
- Glycine => Ammonia. Glycine + Tetrahydrofolate + NAD+ <=> 5,10-Methylenetetrahydrofolate + Ammonia + CO2 + NADH + H+ (R01221, EC 1.4.1.27). Catalysed by glycine cleavage system P protein (glycine dehydrogenase) subunit 1: gcvPA (ACFWUA_07180); glycine cleavage system T protein (aminomethyltransferase): gcvT (ACFWUA_07170); glycine cleavage system H protein: gcvH (ACFWUA_07175).
